NAD(+) biosynthesis in Haplochromis burtoni

Class: Cofactor biosynthesis. Proteins placed by automatic annotation (unreviewed entries).

Sub-pathway: nicotinamide D-ribonucleotide from 5-phospho-alpha-D-ribose 1-diphosphate and nicotinamide
Step 1 of 1: nicotinamide phosphoribosyltransferase (EC 2.4.2.12). Genes: ENSHBUG00000021131.1 (A0A3Q2W1B9)
  beta-nicotinamide D-ribonucleotide + diphosphate = 5-phospho-alpha-D-ribose 1-diphosphate + nicotinamide + H(+) [RHEA:16149]

Sub-pathway: nicotinate D-ribonucleotide from nicotinate
Step 1 of 1: nicotinate phosphoribosyltransferase (EC 6.3.4.21). Genes: ENSHBUG00000020128.1 (A0A3Q2W125)
  5-phospho-alpha-D-ribose 1-diphosphate + nicotinate + ATP + H2O = nicotinate beta-D-ribonucleotide + ADP + phosphate + diphosphate [RHEA:36163]

Sub-pathway: quinolinate from L-kynurenine
Step 1 of 3: kynurenine 3-monooxygenase (EC 1.14.13.9). Genes: KMO (A0A3Q2UXQ1)
  L-kynurenine + NADPH + O2 + H(+) = 3-hydroxy-L-kynurenine + NADP(+) + H2O [RHEA:20545]
Step 2 of 3: kynureninase (EC 3.7.1.3). Genes: KYNU (A0A3Q2V9B5)
  3-hydroxy-L-kynurenine + H2O = 3-hydroxyanthranilate + L-alanine + H(+) [RHEA:25143]
  L-kynurenine + H2O = anthranilate + L-alanine + H(+) [RHEA:16813]
Step 3 of 3: 3-hydroxyanthranilate 3,4-dioxygenase (EC 1.13.11.6). Genes: HAAO (A0A3Q2UZB2)
  3-hydroxyanthranilate + O2 = (2Z,4Z)-2-amino-3-carboxymuconate 6-semialdehyde [RHEA:17953]

Sub-pathway: nicotinate D-ribonucleotide from quinolinate
Step 1 of 1: nicotinate-nucleotide diphosphorylase (carboxylating) (EC 2.4.2.19). Genes: ENSHBUG00000001434.1 (A0A3Q2USJ3)
  nicotinate beta-D-ribonucleotide + CO2 + diphosphate = quinolinate + 5-phospho-alpha-D-ribose 1-diphosphate + 2 H(+) [RHEA:12733]

Sub-pathway: deamido-NAD(+) from nicotinate D-ribonucleotide
Step 1 of 1: nicotinate-nucleotide adenylyltransferase (EC 2.7.7.18); nicotinamide-nucleotide adenylyltransferase (EC 2.7.7.1). Genes: ENSHBUG00000004081.1 (A0A3Q2UXS5), ENSHBUG00000020934.1 (A0A3Q2W2Z6), ENSHBUG00000014910.1 (A0A3Q2WUV1)
  nicotinate beta-D-ribonucleotide + ATP + H(+) = deamido-NAD(+) + diphosphate [RHEA:22860]
  beta-nicotinamide D-ribonucleotide + ATP + H(+) = diphosphate + NAD(+) [RHEA:21360]

Sub-pathway: NAD(+) from deamido-NAD(+) (L-Gln route)
Step 1 of 1: NAD(+) synthase (glutamine-hydrolyzing) (EC 6.3.5.1). Genes: ENSHBUG00000022195.1 (A0A3Q2W3M0)
  deamido-NAD(+) + L-glutamine + ATP + H2O = L-glutamate + AMP + diphosphate + NAD(+) + H(+) [RHEA:24384]
